Ligases: forming carbon-sulfur bonds (EC 6.2) in the metabolic network rhea_RHOBA of Rhodopirellula baltica (strain DSM 10527 / NCIMB 13988 / SH1)

- succinate--CoA ligase (ADP-forming): succinyl-CoA + ADP + phosphate <=> CoA + ATP + succinate [generic compartment 1]. Genes: RB10617. EC 6.2.1.5
- succinate--CoA ligase (GDP-forming): GDP + succinyl-CoA + phosphate <=> GTP + CoA + succinate [generic compartment 1]. Genes: RB10617. EC 6.2.1.4
- acetate--CoA ligase: acetyl-CoA + diphosphate + AMP <=> CoA + ATP + acetate [generic compartment 1]. Genes: RB13264. EC 6.2.1.1
